Organism: Homo sapiens

Components:
1. AZU1 (Azurocidin, UniProt P20160)
2. CEACAM6 (Cell adhesion molecule CEACAM6, UniProt P40199)
3. CFAP58 (Cilia- and flagella-associated protein 58, UniProt Q5T655)
4. ELOA2 (Elongin-A2, UniProt Q8IYF1)
5. LRRC17 (Leucine-rich repeat-containing protein 17, UniProt Q8N6Y2)

hu.MAP: huMAP3_10444.1
Evidence: machine learning method evidence used in automatic assertion (ECO:0008004)

Complex: Predicted complex AZU1-CEACAM6-CFAP58-ELOA2 and others
Complex Portal accession: CPX-17232